# Coenzyme metabolism > lipoic acid biosynthesis

Organism: Brassica oleracea
Source: MapMan bin assignment (PLAZA 5.0)

Coenzyme metabolism > lipoic acid biosynthesis > lipoate synthase (1):
- BolC8t51761H

Coenzyme metabolism > lipoic acid biosynthesis > lipoyltransferase (4):
- BolC1t00775H
- BolC8t46934H
- BolC5t29066H
- BolC8t46940H

Identifier: 7.15
Parent bin: Coenzyme metabolism
Child terms with annotated genes: Coenzyme metabolism > lipoic acid biosynthesis > lipoate synthase (1); Coenzyme metabolism > lipoic acid biosynthesis > lipoyltransferase (4)
